A KEGG organism pathway
Organism: Pelecanus crispus (Dalmatian pelican) (Eukaryotes > Animals > Birds > other Neoaves)
The steps and any description are KEGG's general ones. This genome's genes are matched to them by orthology.

Interactions and regulation (reference wiring, genes placed by orthology)
* CUBN binds AMN.
* Cyanocobalamin/Methylcobalamin/Cobamide coenzyme binds the complex of CBLIF + CUBN.
* CBLIF binds Cyanocobalamin/Methylcobalamin/Cobamide coenzyme.
* CBLIF dissociates from Cyanocobalamin/Methylcobalamin/Cobamide coenzyme.
* Cyanocobalamin/Methylcobalamin/Cobamide coenzyme binds MMACHC.
* Retinol binds RBP2.

Genes
* CBLIF (104039028): LOW QUALITY PROTEIN: gastric intrinsic factor-like [K14615]
* CUBN (104028890): cubilin [K14616]
* AMN (104028004): protein amnionless [K18259]
* LMBRD1 (104031726): probable lysosomal cobalamin transporter [K14617]
* ABCD4 (104033601): ATP-binding cassette sub-family D member 4 [K05678; EC 7.6.2.8]
* MMACHC (104028572): LOW QUALITY PROTEIN: methylmalonic aciduria and homocystinuria type C protein [K14618; EC 1.16.1.6, 2.5.1.151]
* 104024003: thiamine transporter 2-like [K14610]
* SLC19A2 (104026288): thiamine transporter 1-like [K14610]
* SLC52A3 (104037088): LOW QUALITY PROTEIN: solute carrier family 52, riboflavin transporter, member 3-like [K14620]
* BTD (104036901): biotinidase [K01435; EC 3.5.1.12]
* 104025661: solute carrier family 23 member 1-like [K14611]
* 104024161: glutamate carboxypeptidase 2-like [K14592; EC 3.4.17.21]
* SLC46A1 (104029491): proton-coupled folate transporter [K14613]
* SLC19A1 (104031255): LOW QUALITY PROTEIN: folate transporter 1 [K14609]
* SCARB1 (104034990): scavenger receptor class B member 1 [K13885]
* 104031501: inactive pancreatic lipase-related protein 1-like [K14073; EC 3.1.1.3]
* RBP2 (104025565): retinol-binding protein 2 [K14622]
* 104035138: LOW QUALITY PROTEIN: apolipoprotein B-100-like [K14462]

The pathway described above: Vitamin digestion and absorption - Pelecanus crispus (Dalmatian pelican)
KEGG pathway pcri04977
Class: Organismal Systems > Digestive system
